Photosynthesis > photophosphorylation > photosystem II > LHC-II complex
Lonicera japonica, MapMan bin assignment (PLAZA 5.0)

Identifier: 1.1.1.1
Parent bin: Photosynthesis > photophosphorylation > photosystem II
Child terms with annotated genes: Photosynthesis > photophosphorylation > photosystem II > LHC-II complex > component LHCb1/2/3 (13); Photosynthesis > photophosphorylation > photosystem II > LHC-II complex > component LHCb4 (1); Photosynthesis > photophosphorylation > photosystem II > LHC-II complex > component LHCb5 (1); Photosynthesis > photophosphorylation > photosystem II > LHC-II complex > component LHCb6 (3); Photosynthesis > photophosphorylation > photosystem II > LHC-II complex > component LHCq (1)

Photosynthesis > photophosphorylation > photosystem II > LHC-II complex > component LHCb1/2/3 (13):
Lj1C1186T12, Lj1C792T4, Lj1A1184T81, Lj2C309T8, Lj1P1184T53, Lj8A134T76, Lj1C853T19, Lj8A160T68, Lj2C309T2, Lj1P1178T45, Lj2C309T0, Lj1C1184G5, Lj2C309T9

Photosynthesis > photophosphorylation > photosystem II > LHC-II complex > component LHCb4 (1):
Lj2A76T79

Photosynthesis > photophosphorylation > photosystem II > LHC-II complex > component LHCb5 (1):
- Lj7A415T59

Photosynthesis > photophosphorylation > photosystem II > LHC-II complex > component LHCb6 (3):
- Lj5A241G62
- Lj9A320T29
- Lju1163A0T46

Photosynthesis > photophosphorylation > photosystem II > LHC-II complex > component LHCq (1):
Lj4A813T62
